Organism: Daucus carota
Source: MapMan bin assignment (PLAZA 5.0)

Genes assigned to this bin (1):
- DCAR_022083

MapMan bin: Protein translocation > mitochondrion > outer mitochondrion membrane TOM translocation system > component Tom6
Identifier: 23.2.1.2
Parent bin: Protein translocation > mitochondrion > outer mitochondrion membrane TOM translocation system
